MapMan bin: RNA processing > pre-RNA splicing > U2-type-intron-specific major spliceosome > U2 small nuclear ribonucleoprotein particle (snRNP) > splicing factor 3B complex
Species: Lotus japonicus
Database: MapMan bin assignment (MapMan store resource 543)
Identifier: 16.1.1.2.4
Parent bin: RNA processing > pre-RNA splicing > U2-type-intron-specific major spliceosome > U2 small nuclear ribonucleoprotein particle (snRNP)
Child terms with annotated genes: RNA processing > pre-RNA splicing > U2-type-intron-specific major spliceosome > U2 small nuclear ribonucleoprotein particle (snRNP) > splicing factor 3B complex > component SF3B1/SAP155 (1); RNA processing > pre-RNA splicing > U2-type-intron-specific major spliceosome > U2 small nuclear ribonucleoprotein particle (snRNP) > splicing factor 3B complex > component SF3B2/SAP145 (5); RNA processing > pre-RNA splicing > U2-type-intron-specific major spliceosome > U2 small nuclear ribonucleoprotein particle (snRNP) > splicing factor 3B complex > component SF3B3/SAP130 (1); RNA processing > pre-RNA splicing > U2-type-intron-specific major spliceosome > U2 small nuclear ribonucleoprotein particle (snRNP) > splicing factor 3B complex > component SF3B4/SAP49 (1); RNA processing > pre-RNA splicing > U2-type-intron-specific major spliceosome > U2 small nuclear ribonucleoprotein particle (snRNP) > splicing factor 3B complex > component SF3B5/SAP10 (1); RNA processing > pre-RNA splicing > U2-type-intron-specific major spliceosome > U2 small nuclear ribonucleoprotein particle (snRNP) > splicing factor 3B complex > component SF3B6/SAP14a (1); RNA processing > pre-RNA splicing > U2-type-intron-specific major spliceosome > U2 small nuclear ribonucleoprotein particle (snRNP) > splicing factor 3B complex > component SF3B7/SAP14b (2)

RNA processing > pre-RNA splicing > U2-type-intron-specific major spliceosome > U2 small nuclear ribonucleoprotein particle (snRNP) > splicing factor 3B complex > component SF3B1/SAP155 (1):
- lotjagi6g1v0351100

RNA processing > pre-RNA splicing > U2-type-intron-specific major spliceosome > U2 small nuclear ribonucleoprotein particle (snRNP) > splicing factor 3B complex > component SF3B2/SAP145 (5):
lotjagi1g1v0395800, lotjagi1g1v0508000, lotjagi1g1v0508100_lc, lotjagi4g1v0053200_lc, lotjagi6g1v0335000

RNA processing > pre-RNA splicing > U2-type-intron-specific major spliceosome > U2 small nuclear ribonucleoprotein particle (snRNP) > splicing factor 3B complex > component SF3B3/SAP130 (1):
- lotjagi5g1v0358200

RNA processing > pre-RNA splicing > U2-type-intron-specific major spliceosome > U2 small nuclear ribonucleoprotein particle (snRNP) > splicing factor 3B complex > component SF3B4/SAP49 (1):
- lotjagi3g1v0227500

RNA processing > pre-RNA splicing > U2-type-intron-specific major spliceosome > U2 small nuclear ribonucleoprotein particle (snRNP) > splicing factor 3B complex > component SF3B5/SAP10 (1):
lotjagi4g1v0388700

RNA processing > pre-RNA splicing > U2-type-intron-specific major spliceosome > U2 small nuclear ribonucleoprotein particle (snRNP) > splicing factor 3B complex > component SF3B6/SAP14a (1):
lotjagi1g1v0051400

RNA processing > pre-RNA splicing > U2-type-intron-specific major spliceosome > U2 small nuclear ribonucleoprotein particle (snRNP) > splicing factor 3B complex > component SF3B7/SAP14b (2):
lotjagi3g1v0248200 lotjagi6g1v0123000
